L-lysine biosynthesis via DAP pathway in Aurantimonas endophytica

Class: Amino-acid biosynthesis. Proteins placed by automatic annotation (unreviewed entries).

Sub-pathway: (S)-tetrahydrodipicolinate from L-aspartate
Step 1 of 4: aspartate kinase (EC 2.7.2.4). Genes: GGR03_004844 (A0A7W6HIU9)
  L-aspartate + ATP = 4-phospho-L-aspartate + ADP [RHEA:23776]
Step 2 of 4: aspartate-semialdehyde dehydrogenase (EC 1.2.1.11). Genes: asd (GGR03_002922, A0A7W6HEZ9)
  L-aspartate 4-semialdehyde + phosphate + NADP(+) = 4-phospho-L-aspartate + NADPH + H(+) [RHEA:24284]
Step 3 of 4: 4-hydroxy-tetrahydrodipicolinate synthase (EC 4.3.3.7). Genes: dapA (GGR03_003368, A0A7W6MQR8)
  L-aspartate 4-semialdehyde + pyruvate = (2S,4S)-4-hydroxy-2,3,4,5-tetrahydrodipicolinate + H2O + H(+) [RHEA:34171]
Step 4 of 4: 4-hydroxy-tetrahydrodipicolinate reductase (EC 1.17.1.8). Genes: dapB (GGR03_004573, A0A7W6HHR9)
  (S)-2,3,4,5-tetrahydrodipicolinate + NAD(+) + H2O = (2S,4S)-4-hydroxy-2,3,4,5-tetrahydrodipicolinate + NADH + H(+) [RHEA:35323]
  (S)-2,3,4,5-tetrahydrodipicolinate + NADP(+) + H2O = (2S,4S)-4-hydroxy-2,3,4,5-tetrahydrodipicolinate + NADPH + H(+) [RHEA:35331]

Sub-pathway: LL-2,6-diaminopimelate from (S)-tetrahydrodipicolinate (succinylase route)
Step 1 of 3: 2,3,4,5-tetrahydropyridine-2,6-dicarboxylate N-succinyltransferase (EC 2.3.1.117). Genes: dapD (GGR03_001787, A0A7W6HCV0)
  (S)-2,3,4,5-tetrahydrodipicolinate + succinyl-CoA + H2O = (S)-2-succinylamino-6-oxoheptanedioate + CoA [RHEA:17325]
Step 3 of 3: succinyl-diaminopimelate desuccinylase (EC 3.5.1.18). Genes: dapE (GGR03_001790, A0A7W6MP81)
  N-succinyl-(2S,6S)-2,6-diaminopimelate + H2O = (2S,6S)-2,6-diaminopimelate + succinate [RHEA:22608]

Sub-pathway: DL-2,6-diaminopimelate from LL-2,6-diaminopimelate
Step 1 of 1: diaminopimelate epimerase (EC 5.1.1.7). Genes: dapF (GGR03_002811, A0A7W6HED9)
  (2S,6S)-2,6-diaminopimelate = meso-2,6-diaminopimelate [RHEA:15393]

Sub-pathway: L-lysine from DL-2,6-diaminopimelate
Step 1 of 1: diaminopimelate decarboxylase (EC 4.1.1.20). Genes: lysA (GGR03_004790, A0A7W6MS54)
  meso-2,6-diaminopimelate + H(+) = L-lysine + CO2 [RHEA:15101]
